Glycerol degradation via glycerol kinase pathway in Streptomyces netropsis

Class: Polyol metabolism. Proteins placed by automatic annotation (unreviewed entries).

Sub-pathway: sn-glycerol 3-phosphate from glycerol
Step 1 of 1: glycerol kinase (EC 2.7.1.30). Genes: glpK (FHS38_002332, A0A7W7L9V0), glpK (FHS38_002638, A0A7W7LAF0)
  glycerol + ATP = sn-glycerol 3-phosphate + ADP + H(+) [RHEA:21644]
